Myo-inositol biosynthesis in Peltaster fructicola

Class: Polyol metabolism. Proteins placed by automatic annotation (unreviewed entries).

Sub-pathway: myo-inositol from D-glucose 6-phosphate
Step 1 of 2: inositol-3-phosphate synthase (EC 5.5.1.4). Genes: AMS68_007231 (A0A6H0Y3X7)
  D-glucose 6-phosphate = 1D-myo-inositol 3-phosphate [RHEA:10716]
Step 2 of 2: inositol-phosphate phosphatase (EC 3.1.3.25). Genes: AMS68_000694 (A0A6H0XKB0)
  a myo-inositol phosphate + H2O = myo-inositol + phosphate [RHEA:24056]
